DNA replication in Corynebacterium epidermidicanis

Class: Genetic information processing. Proteins placed by automatic annotation (unreviewed entries).

Member: ribonucleoside-diphosphate reductase (EC 1.17.4.1). Genes: nrdF2 (CEPID_10160, A0A0G3GRQ0), nrdE2 (CEPID_10180, A0A0G3GTJ7)
  a 2'-deoxyribonucleoside 5'-diphosphate + [thioredoxin]-disulfide + H2O = a ribonucleoside 5'-diphosphate + [thioredoxin]-dithiol [RHEA:23252]
